GMP biosynthesis in Candidatus Afipia apatlaquensis

Class: Purine metabolism. Proteins placed by automatic annotation (unreviewed entries).

Sub-pathway: GMP from XMP (L-Gln route)
Step 1 of 1: GMP synthase (glutamine-hydrolyzing) (EC 6.3.5.2). Genes: guaA (G4V63_16735, A0A7C9VNZ1)
  XMP + L-glutamine + ATP + H2O = GMP + L-glutamate + AMP + diphosphate + 2 H(+) [RHEA:11680]
